Pathway: beta-Alanine metabolism - Candidatus Nitrotoga sp. AM1P
KEGG pathway nim00410
Organism: Candidatus Nitrotoga sp. AM1P (Prokaryotes > Bacteria > Betaproteobacteria > Nitrotoga)
Projected from a reference pathway through KEGG orthologs, so not all of it need apply to this organism.
Class: Metabolism > Metabolism of other amino acids

## Reactions
  beta-Alanine => Pantothenate. ATP + (R)-Pantoate + beta-Alanine <=> AMP + Diphosphate + Pantothenate (R02473, EC 6.3.2.1). Catalysed by pantoate--beta-alanine ligase: panC (W01_15250).
  L-Aspartate => beta-Alanine. L-Aspartate <=> beta-Alanine + CO2 (R00489, EC 4.1.1.11). Catalysed by aspartate 1-decarboxylase: panD (W01_15260).
